Methane metabolism - Methylococcus geothermalis
KEGG pathway metu00680
Organism: Methylococcus geothermalis (Prokaryotes > Bacteria > other Gammaproteobacteria > Methylococcus)
Derived from the reference map by orthology, which does not show that the pathway is active here.
Class: Metabolism > Energy metabolism

Methane is metabolized principally by methanotrophs and methanogens in the global carbon cycle. Methanotrophs consume methane as the only source of carbon, while methanogens produce methane as a metabolic byproduct. Methylotrophs, which are microorganisms that can obtain energy for growth by oxidizing one-carbon compounds, such as methanol and methane, are situated between methanotrophs and methanogens. Methanogens can obtain energy for growth by converting a limited number of substrates to methane under anaerobic conditions. Three types of methanogenic pathways are known: CO2 to methane, methanol to methane, and acetate to methane. Methanogens use 2-mercaptoethanesulfonate (CoM; coenzyme M) as the terminal methyl carrier in methanogenesis and have four enzymes for CoM biosynthesis. Coenzyme B-Coenzyme M heterodisulfide reductase (Hdr), requiring for the final reaction steps of methanogenic pathway, is divided into two types: cytoplasmic HdrABC in most methanogens and membrane-bound HdrED in Methanosarcina species. In methanotrophs and methyltrophs methane is oxidized to form formaldehyde, which is at the diverging point for further oxidation to CO2 for energy source and assimilation for biosynthesis. There are three pathways that convert formaldehyde to C2 or C3 compounds: serine pathway, ribulose monophosphate pathway, and xylulose monophosphate pathway. The first two pathways are found in prokaryotes and the third is found in yeast. As a special case of methylotrophs, various amines can be used as carbon sources in trimethylamine metabolism.

Formaldehyde assimilation, ribulose monophosphate pathway (module M00345, complete in this genome):
1. D-Ribulose 5-phosphate + Formaldehyde <=> D-arabino-Hex-3-ulose 6-phosphate (R05338, EC 4.1.2.43). Catalysed by 3-hexulose-6-phosphate synthase: hxlA (GNH96_02035), hxlA (GNH96_02065); 3-hexulose-6-phosphate synthase / 6-phospho-3-hexuloisomerase: hxlA (GNH96_04130).
2. D-arabino-Hex-3-ulose 6-phosphate <=> D-Fructose 6-phosphate (R05339, EC 5.3.1.27). Catalysed by 6-phospho-3-hexuloisomerase: hxlB (GNH96_02040), hxlB (GNH96_02070); 3-hexulose-6-phosphate synthase / 6-phospho-3-hexuloisomerase: hxlA.
3. D-Fructose 6-phosphate => D-Fructose 1,6-bisphosphate. ATP + D-Fructose 6-phosphate <=> ADP + D-Fructose 1,6-bisphosphate (R00756, EC 2.7.1.11). Catalysed by ATP-dependent phosphofructokinase / diphosphate-dependent phosphofructokinase: GNH96_09880.
4. D-Fructose 1,6-bisphosphate <=> D-Glyceraldehyde 3-phosphate. D-Fructose 1,6-bisphosphate <=> Glycerone phosphate + D-Glyceraldehyde 3-phosphate (R01068, EC 4.1.2.13). Catalysed by fructose-bisphosphate aldolase, class II: GNH96_02025, GNH96_02055.

Serine biosynthesis, glycerate-3P => serine (module M00020, complete in this genome):
1. 3-Phospho-D-glycerate => 3-Phosphonooxypyruvate. 3-Phospho-D-glycerate + NAD+ <=> 3-Phosphonooxypyruvate + NADH + H+ (R01513, EC 1.1.1.95). Catalysed by D-3-phosphoglycerate dehydrogenase / 2-oxoglutarate reductase: GNH96_10605.
2. 3-Phosphonooxypyruvate => O-Phospho-L-serine. O-Phospho-L-serine + 2-Oxoglutarate <=> 3-Phosphonooxypyruvate + L-Glutamate (R04173, EC 2.6.1.52). Catalysed by phosphoserine aminotransferase: serC (GNH96_10610).
3. O-Phospho-L-serine => L-Serine. O-Phospho-L-serine + H2O <=> L-Serine + Orthophosphate (R00582, EC 3.1.3.3). Catalysed by phosphoserine phosphatase: serB (GNH96_09955).

Methane oxidation, methanotroph, methane => formaldehyde (module M00174, complete in this genome):
1. Methane => Methanol. Methane + Oxygen + NADH + H+ <=> Methanol + NAD+ + H2O (R01142, EC 1.14.13.25). Catalysed by methane monooxygenase component A alpha chain: GNH96_11980; methane monooxygenase component A beta chain: GNH96_11975; methane monooxygenase component A gamma chain: GNH96_11965; methane monooxygenase regulatory protein B: GNH96_11970; methane monooxygenase component C: GNH96_11955; methane monooxygenase component D: mmoD (GNH96_11960). Alternatively: Methane + Hydroquinone + Oxygen <=> Methanol + Quinone + H2O (R09518, EC 1.14.18.3). Catalysed by methane monooxygenase subunit A: GNH96_03570, GNH96_09690; methane/ammonia monooxygenase subunit B: GNH96_03575, GNH96_09695; methane/ammonia monooxygenase subunit C: GNH96_01890, GNH96_03565, GNH96_09685.
2. Methanol => Formaldehyde. Methanol + 2 Ferricytochrome cL <=> Formaldehyde + 2 Ferrocytochrome cL + 2 H+ (R01146, EC 1.1.2.10, 1.1.2.7). Catalysed by methanol dehydrogenase (cytochrome c) subunit 1: GNH96_04380; methanol dehydrogenase (cytochrome c) subunit 2: GNH96_04395; lanthanide-dependent methanol dehydrogenase: GNH96_01870.

Formaldehyde assimilation, serine pathway (module M00346, partly present):
1. Glycine => L-Serine. 5,10-Methylenetetrahydrofolate + Glycine + H2O <=> Tetrahydrofolate + L-Serine (R00945, EC 2.1.2.1). Catalysed by glycine hydroxymethyltransferase: GNH96_07375.
2. L-Serine => Hydroxypyruvate. L-Serine + Glyoxylate <=> Hydroxypyruvate + Glycine (R00588, EC 2.6.1.45). Catalysed by alanine-glyoxylate transaminase / serine-glyoxylate transaminase / serine-pyruvate transaminase: GNH96_10545.
3. Hydroxypyruvate => D-Glycerate. Reaction R01388. No gene is listed for this step.
4. D-Glycerate => 2-Phospho-D-glycerate. Reaction R08572. No gene is listed for this step.
5. 2-Phospho-D-glycerate <=> Phosphoenolpyruvate. 2-Phospho-D-glycerate <=> Phosphoenolpyruvate + H2O (R00658, EC 4.2.1.11). Catalysed by enolase 1/2/3: GNH96_11665, GNH96_15580.
6. Phosphoenolpyruvate => Oxaloacetate. Reaction R00345. No gene is listed for this step.
7. Oxaloacetate => (S)-Malate. (S)-Malate + NAD+ <=> Oxaloacetate + NADH + H+ (R00342, EC 1.1.1.37). Catalysed by malate dehydrogenase: GNH96_15125.
8. (S)-Malate => L-Malyl-CoA. ATP + (S)-Malate + CoA <=> ADP + Orthophosphate + L-Malyl-CoA (R01256, EC 6.2.1.9). Catalysed by malate-CoA ligase subunit beta: sucC (GNH96_10425).
9. L-Malyl-CoA => Glyoxylate. L-Malyl-CoA <=> Acetyl-CoA + Glyoxylate (R00473, EC 4.1.3.24). Catalysed by malyl-CoA/(S)-citramalyl-CoA lyase: GNH96_10430.
10. Glyoxylate => Glycine. Reaction R00588 (GNH96_10545), as in step 2 of module M00346.

Methanofuran biosynthesis (module M00935, partly present):
1. D-Glyceraldehyde 3-phosphate => (5-Formylfuran-3-yl)methyl phosphate. (5-Formylfuran-3-yl)methyl phosphate + Orthophosphate + 2 H2O <=> 2 D-Glyceraldehyde 3-phosphate (R10935, EC 4.2.3.153). Catalysed by (5-formylfuran-3-yl)methyl phosphate synthase: GNH96_09840.
2. (5-Formylfuran-3-yl)methyl phosphate => [5-(Aminomethyl)furan-3-yl]methyl phosphate. Reaction R11038. No gene is listed for this step.
3. [5-(Aminomethyl)furan-3-yl]methyl phosphate => [5-(Aminomethyl)furan-3-yl]methyl diphosphate. [5-(Aminomethyl)furan-3-yl]methyl phosphate + ATP <=> [5-(Aminomethyl)furan-3-yl]methyl diphosphate + ADP (R11039, EC 2.7.4.31). Catalysed by 5-(aminomethyl)-3-furanmethanol phosphate kinase: GNH96_03490.
4. New starting compound: L-Tyrosine => Tyramine. Reaction R00736. No gene is listed for this step.
5. Tyramine => gamma-Glutamyltyramine. ATP + Tyramine + L-Glutamate <=> ADP + Orthophosphate + gamma-Glutamyltyramine (R10902, EC 6.3.4.24). Catalysed by tyramine---L-glutamate ligase: GNH96_03505.
6. [5-(Aminomethyl)furan-3-yl]methyl diphosphate + gamma-Glutamyltyramine => (4-{4-[2-(gamma-L-Glutamylamino)ethyl]phenoxymethyl}furan-2-yl)methanamine. [5-(Aminomethyl)furan-3-yl]methyl diphosphate + gamma-Glutamyltyramine <=> (4-{4-[2-(gamma-L-Glutamylamino)ethyl]phenoxymethyl}furan-2-yl)methanamine + Diphosphate (R11040, EC 2.5.1.131). Catalysed by (4-(4-[2-(gamma-L-glutamylamino)ethyl]phenoxymethyl)furan-2-yl)methanamine synthase: GNH96_03500.

Further reactions:
- CO2 => Formylmethanofuran. Formylmethanofuran + 2 Oxidized ferredoxin + H2O <=> Methanofuran + 2 Reduced ferredoxin + CO2 + 2 H+ (R03015, EC 1.2.7.12). Catalysed by formylmethanofuran dehydrogenase subunit A: GNH96_03550; formylmethanofuran dehydrogenase subunit B: GNH96_03545; formylmethanofuran dehydrogenase subunit C: GNH96_03560.
- Formylmethanofuran => 5-Formyl-5,6,7,8-tetrahydromethanopterin. Formylmethanofuran + 5,6,7,8-Tetrahydromethanopterin <=> Methanofuran + 5-Formyl-5,6,7,8-tetrahydromethanopterin (R03390, EC 2.3.1.101). Catalysed by formylmethanofuran--tetrahydromethanopterin N-formyltransferase: fhcD (GNH96_03555).
- 5-Formyl-5,6,7,8-tetrahydromethanopterin <=> 5,10-Methenyltetrahydromethanopterin. 5,10-Methenyltetrahydromethanopterin + H2O <=> 5-Formyl-5,6,7,8-tetrahydromethanopterin + H+ (R03464, EC 3.5.4.27). Catalysed by methenyltetrahydromethanopterin cyclohydrolase: mch (GNH96_03530).
- Acetate <=> Acetyl phosphate. ATP + Acetate <=> ADP + Acetyl phosphate (R00315, EC 2.7.2.1). Catalysed by acetate kinase: GNH96_11055.
- Acetyl phosphate <=> Acetyl-CoA. Acetyl-CoA + Orthophosphate <=> CoA + Acetyl phosphate (R00230, EC 2.3.1.8). Catalysed by phosphate acetyltransferase: GNH96_09100.
- Acetate <=> Acetyl-CoA. ATP + Acetate + CoA <=> AMP + Diphosphate + Acetyl-CoA (R00235, EC 6.2.1.1). Catalysed by acetyl-CoA synthetase: acs (GNH96_06930).
- (2R)-3-Sulfolactate => 3-Sulfopyruvate. (2R)-3-Sulfolactate + NAD+ <=> 3-Sulfopyruvate + NADH + H+ (R07136, EC 1.1.1.37). Catalysed by malate dehydrogenase: GNH96_15125.
- L-Serine => 5,10-Methylenetetrahydromethanopterin. L-Serine + 5,6,7,8-Tetrahydromethanopterin <=> 5,10-Methylenetetrahydromethanopterin + Glycine + H2O (R09099, EC 2.1.2.1). Catalysed by glycine hydroxymethyltransferase: GNH96_07375.
- 5,10-Methylenetetrahydromethanopterin => 5,10-Methenyltetrahydromethanopterin. 5,10-Methylenetetrahydromethanopterin + NADP+ <=> 5,10-Methenyltetrahydromethanopterin + NADPH (R08059, EC 1.5.1.-). Catalysed by methylenetetrahydrofolate/methylenetetrahydromethanopterin dehydrogenase (NADP+): GNH96_13770; methylene-tetrahydromethanopterin dehydrogenase: GNH96_03100, GNH96_03105.
- 2-Phospho-D-glycerate <=> 3-Phospho-D-glycerate (R01518, EC 5.4.2.12). Catalysed by 2,3-bisphosphoglycerate-independent phosphoglycerate mutase: GNH96_04250.
- Formate => CO2. Formate + NAD+ <=> H+ + CO2 + NADH (R00519, EC 1.17.1.9). Catalysed by formate dehydrogenase major subunit: GNH96_11425, fdnG (GNH96_11895); formate dehydrogenase iron-sulfur subunit: GNH96_11420, fdxH (GNH96_11910); formate dehydrogenase subunit delta: GNH96_11435; formate dehydrogenase subunit gamma: GNH96_11415, GNH96_11915.
- Formylmethanofuran => Formate. Formylmethanofuran + H2O <=> Formate + Methanofuran (R08060, EC 1.2.7.12). Catalysed by formylmethanofuran dehydrogenase subunit A: GNH96_03550; formylmethanofuran dehydrogenase subunit B: GNH96_03545; formylmethanofuran dehydrogenase subunit C: GNH96_03560.
- 5,6,7,8-Tetrahydromethanopterin + Formaldehyde => 5,10-Methylenetetrahydromethanopterin. 5,6,7,8-Tetrahydromethanopterin + Formaldehyde <=> 5,10-Methylenetetrahydromethanopterin + H2O (R08058, EC 4.2.1.147). Catalysed by 5,6,7,8-tetrahydromethanopterin hydro-lyase: fae (GNH96_00505), fae (GNH96_03515).

Other genes on the map:
- moxJ (GNH96_04385): methanol oxidation system protein MoxJ [K16254]
- moxG (GNH96_04390): cytochrome c(L), periplasmic [K16255]
- GNH96_04415: mxaC protein [K16257]
- GNH96_04420: mxaK protein [K16258]
- GNH96_04425: mxaL protein [K16259]
- GNH96_04430: mxaD protein [K16260]
- GNH96_07690: mxaL protein [K16259]
- GNH96_07695: mxaK protein [K16258]
- GNH96_07700: mxaC protein [K16257]
- GNH96_07705: mxaA protein [K16256]

Compounds on the reference map, across all species:
CO2; Pyruvate; Acetyl-CoA; Acetate; Oxaloacetate; Glycine; Glyoxylate; Formate; L-Serine; Formaldehyde; Phosphoenolpyruvate; L-Tyrosine; D-Fructose 6-phosphate; Tetrahydrofolate; Glycerone phosphate; D-Glyceraldehyde 3-phosphate; Methanol; 5,10-Methylenetetrahydrofolate; (S)-Malate; Hydroxypyruvate; Glycerone; 3-Phospho-D-glycerate; D-Ribulose 5-phosphate; Methylamine; Acetyl phosphate; D-Xylulose 5-phosphate; CO; D-Glycerate; 2-Oxoadipate; D-Fructose 1,6-bisphosphate; Tyramine; Dimethylamine; Trimethylamine; Sulfoacetaldehyde; 2-Phospho-D-glycerate; Methanofuran; Coenzyme F420; Formylmethanofuran; O-Phospho-L-serine; S-Formylglutathione; N-Methyl-L-glutamate; Reduced coenzyme F420; Trimethylamine N-oxide; 5,6,7,8-Tetrahydromethanopterin; 5-Formyl-5,6,7,8-tetrahydromethanopterin; Methane; 3-Phosphonooxypyruvate; Coenzyme M; 2-(Methylthio)ethanesulfonate; 5,10-Methenyltetrahydromethanopterin; L-Malyl-CoA; 5,10-Methylenetetrahydromethanopterin; 5-Methyl-5,6,7,8-tetrahydromethanopterin; Coenzyme B; 5-Amino-6-(1-D-ribitylamino)uracil; Coenzyme M 7-mercaptoheptanoylthreonine-phosphate heterodisulfide; 3-Sulfopyruvate; D-arabino-Hex-3-ulose 6-phosphate; (2R)-O-Phospho-3-sulfolactate; (2R)-3-Sulfolactate; S-(Hydroxymethyl)glutathione; (R)-(Homo)2-citrate; 2-Oxopimelate; 2-Oxosuberate; 7-Oxoheptanoic acid; 7-Mercaptoheptanoic acid; 7-Mercaptoheptanoylthreonine; (-)-threo-Iso(homo)2-citrate; (R)-(Homo)3-citrate; (-)-threo-Iso(homo)3-citrate; 5-Methyl-H4SPT; Tetrahydrosarcinapterin; Coenzyme F420-3; Coenzyme F420-1; Coenzyme F420-0; 7,8-Didemethyl-8-hydroxy-5-deazariboflavin; (2S)-Lactyl-2-diphospho-5'-guanosine; (2S)-2-Phospholactate; cis-(Homo)2-aconitate; cis-(Homo)3-aconitate; gamma-Glutamyltyramine; (5-Formylfuran-3-yl)methyl phosphate; [5-(Aminomethyl)furan-3-yl]methyl phosphate; [5-(Aminomethyl)furan-3-yl]methyl diphosphate; (4-{4-[2-(gamma-L-Glutamylamino)ethyl]phenoxymethyl}furan-2-yl)methanamine; 5-Amino-5-(4-hydroxybenzyl)-6-(D-ribitylimino)-5,6-dihydrouracil; Dehydro coenzyme F420-0; Enolpyruvoyl-2-diphospho-5'-guanosine

Modules complete in this genome:
- Serine biosynthesis, glycerate-3P => serine (M00020)
- Formaldehyde assimilation, ribulose monophosphate pathway (M00345)
- Methane oxidation, methanotroph, methane => formaldehyde (M00174)

Related pathways:
- Glycolysis / Gluconeogenesis; Pentose phosphate pathway; Glycine, serine and threonine metabolism; Lysine biosynthesis; Glyoxylate and dicarboxylate metabolism; Other carbon fixation pathways; Riboflavin metabolism; Folate biosynthesis; Nitrogen metabolism; Sulfur metabolism
